ecModel_batch_improved (Yeast-Species-GEMs, ec_Lachancea_thermotolerans_GEM): Reactions with no subsystem (part 9 of 18)
Organism: Lachancea thermotolerans
3504 reactions and 642 genes.

reaction | equation | compartment | EC | gene rule | PMID
draw_prot_C5DED0 | 101.098 prot_pool -> prot_C5DED0 | cytoplasm | - | C5DED0_LACTC | -
draw_prot_C5DEF2 | 64.9047 prot_pool -> prot_C5DEF2 | cytoplasm | - | C5DEF2_LACTC | -
draw_prot_C5DEG2 | 50.2236 prot_pool -> prot_C5DEG2 | cytoplasm | - | C5DEG2_LACTC | -
draw_prot_C5DEJ3 | 23.4966 prot_pool -> prot_C5DEJ3 | cytoplasm | - | C5DEJ3_LACTC | -
draw_prot_C5DEJ6 | 34.7254 prot_pool -> prot_C5DEJ6 | cytoplasm | - | C5DEJ6_LACTC | -
draw_prot_C5DEL3 | 20.5021 prot_pool -> prot_C5DEL3 | cytoplasm | - | C5DEL3_LACTC | -
4PP-IP5 depyrophosphorylation to IP6 (No2) | pmet_r_0073 + 7.3099e-06 prot_C5DEL3 -> 2 H+ + myo-inositol hexakisphosphate + phosphate | cytoplasm | - | C5DEL3_LACTC | -
inositol hexakisphosphate transport | myo-inositol hexakisphosphate [cytoplasm] -> myo-inositol hexakisphosphate [nucleus] | several | - | - | -
inositol hexakisphosphate transport (reversible) | myo-inositol hexakisphosphate [nucleus] -> myo-inositol hexakisphosphate [cytoplasm] | several | - | - | -
myo-inositol phosphate transport via diffusion (extracellular to periplasm) (reversible) | myo-inositol hexakisphosphate [cytoplasm] -> myo-inositol hexakisphosphate [extracellular] | several | - | - | -
myo-inositol phosphate transport via diffusion (extracellular to periplasm) | myo-inositol hexakisphosphate [extracellular] -> myo-inositol hexakisphosphate [cytoplasm] | several | - | - | -
4PP-IP5 depyrophosphorylation to IP6 (reversible) (arm) | 2 H+ + myo-inositol hexakisphosphate + phosphate -> pmet_r_0073_REV | cytoplasm | - | C5DFG8_LACTC or C5DEL3_LACTC | -
4PP-IP5 depyrophosphorylation to IP6 (reversible) (No1) | 7.3099e-06 prot_C5DFG8 + pmet_r_0073_REV -> 4-diphospho-1D-myo-inositol pentakisphosphate + H2O | cytoplasm | - | C5DFG8_LACTC | -
4PP-IP5 depyrophosphorylation to IP6 (arm) | 4-diphospho-1D-myo-inositol pentakisphosphate + H2O -> pmet_r_0073 | cytoplasm | - | C5DFG8_LACTC or C5DEL3_LACTC | -
4PP-IP5 depyrophosphorylation to IP6 (No1) | pmet_r_0073 + 7.3099e-06 prot_C5DFG8 -> 2 H+ + myo-inositol hexakisphosphate + phosphate | cytoplasm | - | C5DFG8_LACTC | -
6PP-IP5 depyrophosphorylation to IP6 (reversible) (arm) | 2 H+ + myo-inositol hexakisphosphate + phosphate -> pmet_r_0092_REV | cytoplasm | - | C5DFG8_LACTC or C5DEL3_LACTC | -
6PP-IP5 depyrophosphorylation to IP6 (reversible) (No1) | 7.3099e-06 prot_C5DFG8 + pmet_r_0092_REV -> 6-diphospho-1D-myo-inositol pentakisphosphate + H2O | cytoplasm | - | C5DFG8_LACTC | -
6PP-IP5 depyrophosphorylation to IP6 (arm) | 6-diphospho-1D-myo-inositol pentakisphosphate + H2O -> pmet_r_0092 | cytoplasm | - | C5DFG8_LACTC or C5DEL3_LACTC | -
6PP-IP5 depyrophosphorylation to IP6 (No1) | 7.3099e-06 prot_C5DFG8 + pmet_r_0092 -> 2 H+ + myo-inositol hexakisphosphate + phosphate | cytoplasm | - | C5DFG8_LACTC | -
6PP-IP5 depyrophosphorylation to IP6 (No2) | 7.3099e-06 prot_C5DEL3 + pmet_r_0092 -> 2 H+ + myo-inositol hexakisphosphate + phosphate | cytoplasm | - | C5DEL3_LACTC | -
6PP-IP5 depyrophosphorylation to IP6 (reversible) (No2) | 7.3099e-06 prot_C5DEL3 + pmet_r_0092_REV -> 6-diphospho-1D-myo-inositol pentakisphosphate + H2O | cytoplasm | - | C5DEL3_LACTC | -
4PP-IP5 depyrophosphorylation to IP6 (reversible) (No2) | 7.3099e-06 prot_C5DEL3 + pmet_r_0073_REV -> 4-diphospho-1D-myo-inositol pentakisphosphate + H2O | cytoplasm | - | C5DEL3_LACTC | -
draw_prot_C5DEN4 | 70.8591 prot_pool -> prot_C5DEN4 | cytoplasm | - | C5DEN4_LACTC | -
draw_prot_C5DEQ3 | 61.2207 prot_pool -> prot_C5DEQ3 | cytoplasm | - | C5DEQ3_LACTC | -
draw_prot_C5DES3 | 97.3962 prot_pool -> prot_C5DES3 | cytoplasm | - | C5DES3_LACTC | -
draw_prot_C5DET9 | 24.5866 prot_pool -> prot_C5DET9 | cytoplasm | - | C5DET9_LACTC | -
draw_prot_C5DEU8 | 97.4689 prot_pool -> prot_C5DEU8 | cytoplasm | - | C5DEU8_LACTC | -
draw_prot_C5DEV3 | 48.8519 prot_pool -> prot_C5DEV3 | cytoplasm | - | C5DEV3_LACTC | -
draw_prot_C5DEW9 | 28.7468 prot_pool -> prot_C5DEW9 | cytoplasm | - | C5DEW9_LACTC | -
draw_prot_C5DEZ7 | 54.6398 prot_pool -> prot_C5DEZ7 | cytoplasm | - | C5DEZ7_LACTC | -
draw_prot_C5DF34 | 49.0863 prot_pool -> prot_C5DF34 | cytoplasm | - | C5DF34_LACTC | -
draw_prot_C5DF41 | 49.6033 prot_pool -> prot_C5DF41 | cytoplasm | - | C5DF41_LACTC | -
draw_prot_C5DF50 | 44.1503 prot_pool -> prot_C5DF50 | cytoplasm | - | C5DF50_LACTC | -
draw_prot_C5DF69 | 49.2602 prot_pool -> prot_C5DF69 | cytoplasm | - | C5DF69_LACTC | -
draw_prot_C5DF76 | 26.1383 prot_pool -> prot_C5DF76 | cytoplasm | - | C5DF76_LACTC | -
draw_prot_C5DF98 | 35.8077 prot_pool -> prot_C5DF98 | cytoplasm | - | C5DF98_LACTC | -
draw_prot_C5DFA8 | 39.4978 prot_pool -> prot_C5DFA8 | cytoplasm | - | C5DFA8_LACTC | -
draw_prot_C5DFB6 | 40.717 prot_pool -> prot_C5DFB6 | cytoplasm | - | C5DFB6_LACTC | -
draw_prot_C5DFE4 | 33.4967 prot_pool -> prot_C5DFE4 | cytoplasm | - | C5DFE4_LACTC | -
draw_prot_C5DFE6 | 46.7509 prot_pool -> prot_C5DFE6 | cytoplasm | - | C5DFE6_LACTC | -
draw_prot_C5DFE7 | 8.2786 prot_pool -> prot_C5DFE7 | cytoplasm | - | C5DFE7_LACTC | -
draw_prot_C5DFE8 | 6.6547 prot_pool -> prot_C5DFE8 | cytoplasm | - | C5DFE8_LACTC | -
draw_prot_C5DFG8 | 125.781 prot_pool -> prot_C5DFG8 | cytoplasm | - | C5DFG8_LACTC | -
5PP-IP5 pyrophosphorylation to 4,5-PP2-IP4 (No1) | 5-diphospho-1D-myo-inositol pentakisphosphate + 2 H+ + phosphate + 7.3099e-06 prot_C5DFG8 -> 4,5-bis(diphospho)-1D-myo-inositol tetrakisphosphate + H2O | cytoplasm | - | C5DFG8_LACTC | -
5PP-IP5 pyrophosphorylation to 4,5-PP2-IP4 (reversible) (No1) | 4,5-bis(diphospho)-1D-myo-inositol tetrakisphosphate + H2O + 7.3099e-06 prot_C5DFG8 -> 5-diphospho-1D-myo-inositol pentakisphosphate + 2 H+ + phosphate | cytoplasm | - | C5DFG8_LACTC | -
5-diphosphoinositol-1,2,3,4,6-pentakisphosphate diphosphohydrolase | 5-diphospho-1D-myo-inositol pentakisphosphate + H2O -> 2 H+ + myo-inositol hexakisphosphate + phosphate | cytoplasm | 3.6.1.52, 3.6.1.60 | C5DEL3_LACTC | -
5PP-IP5 pyrophosphorylation to 5,6-PP2-IP4 (No1) | 5-diphospho-1D-myo-inositol pentakisphosphate + 2 H+ + phosphate + 7.3099e-06 prot_C5DFG8 -> 5,6-bis(diphospho)-1D-myo-inositol tetrakisphosphate + H2O | cytoplasm | - | C5DFG8_LACTC | -
diphosphoinositol-1,3,4,6-tetrakisphosphate diphosphohydrolase | 5,6-bis(diphospho)-1D-myo-inositol tetrakisphosphate + 3 H2O -> 6 H+ + myo-inositol 1,3,4,5,6-pentakisphosphate + 3 phosphate | cytoplasm | 3.6.1.52, 3.6.1.60 | C5DEL3_LACTC | -
1D-myo-inositol 1,3,4,5,6-pentakisphosphate diffusion | myo-inositol 1,3,4,5,6-pentakisphosphate [cytoplasm] -> myo-inositol 1,3,4,5,6-pentakisphosphate [nucleus] | several | - | - | -
1D-myo-inositol 1,3,4,5,6-pentakisphosphate diffusion (reversible) | myo-inositol 1,3,4,5,6-pentakisphosphate [nucleus] -> myo-inositol 1,3,4,5,6-pentakisphosphate [cytoplasm] | several | - | - | -
5PP-IP5 pyrophosphorylation to 5,6-PP2-IP4 (reversible) (No1) | 5,6-bis(diphospho)-1D-myo-inositol tetrakisphosphate + H2O + 7.3099e-06 prot_C5DFG8 -> 5-diphospho-1D-myo-inositol pentakisphosphate + 2 H+ + phosphate | cytoplasm | - | C5DFG8_LACTC | -
draw_prot_C5DFH2 | 228.419 prot_pool -> prot_C5DFH2 | cytoplasm | - | C5DFH2_LACTC | -
draw_prot_C5DFK7 | 56.4023 prot_pool -> prot_C5DFK7 | cytoplasm | - | C5DFK7_LACTC | -
draw_prot_C5DFL2 | 47.5272 prot_pool -> prot_C5DFL2 | cytoplasm | - | C5DFL2_LACTC | -
draw_prot_C5DFL3 | 173.459 prot_pool -> prot_C5DFL3 | cytoplasm | - | C5DFL3_LACTC | -
draw_prot_C5DFN3 | 47.0841 prot_pool -> prot_C5DFN3 | cytoplasm | - | C5DFN3_LACTC | -
ATP:D-fructose 6-phosphotransferase (No1) | ATP + D-fructose + 4.9781e-06 prot_C5DFN3 -> ADP + H+ + beta-D-Fructose 6-phosphate | cytoplasm | - | C5DFN3_LACTC | -
ATP:D-fructose-6-phosphate 2-phosphotransferase | ATP + beta-D-Fructose 6-phosphate -> ADP + beta-D-fructose 2,6-bisphosphate + H+ | cytoplasm | 2.7.1.105, 3.1.3.46 | C5DNJ9_LACTC | -
ATP:beta-D-glucose 6-phosphotransferase (No1) | ATP + beta-D-Glucose + 4.9781e-06 prot_C5DFN3 -> ADP + H+ + beta-D-Glucose 6-phosphate | cytoplasm | - | C5DFN3_LACTC | -
alpha-D-Glucose 6-phosphate ketol-isomerase (reversible) | beta-D-Glucose 6-phosphate -> alpha-D-Glucose 6-phosphate | cytoplasm | 5.1.3.15 | C5DGG2_LACTC | -
alpha-D-Glucose 6-phosphate ketol-isomerase | alpha-D-Glucose 6-phosphate -> beta-D-Glucose 6-phosphate | cytoplasm | 5.1.3.15 | C5DGG2_LACTC | -
ATP:alpha-D-glucose 6-phosphotransferase (No1) | ATP + alpha-D-Glucose + 4.9781e-06 prot_C5DFN3 -> ADP + H+ + alpha-D-Glucose 6-phosphate | cytoplasm | - | C5DFN3_LACTC | -
ATP:D-glucosamine 6-phosphotransferase (No1) | ATP + D-Glucosamine + 4.9781e-06 prot_C5DFN3 -> ADP + alpha-D-glucosamine 6-phosphate + H+ | cytoplasm | - | C5DFN3_LACTC | -
glucosamine-6-phosphate deaminase | alpha-D-glucosamine 6-phosphate + H2O -> ammonium + D-fructose 6-phosphate | cytoplasm | - | - | -
D-tagatose 6-phosphate 4-epimerase (reversible) | D-fructose 6-phosphate -> D-tagatofuranose 6-phosphate | cytoplasm | - | - | -
D-tagatose 6-phosphate 4-epimerase | D-tagatofuranose 6-phosphate -> D-fructose 6-phosphate | cytoplasm | - | - | -
D-glucosamine 6-phosphate uniport (reversible) | alpha-D-glucosamine 6-phosphate [cytoplasm] -> alpha-D-glucosamine 6-phosphate [extracellular] | several | - | - | -
D-glucosamine 6-phosphate uniport | alpha-D-glucosamine 6-phosphate [extracellular] -> alpha-D-glucosamine 6-phosphate [cytoplasm] | several | - | - | -
ATP:D-fructose 6-phosphotransferase (No1) | ATP + beta-D-Fructose + 4.9781e-06 prot_C5DFN3 -> ADP + H+ + beta-D-Fructose 6-phosphate | cytoplasm | - | C5DFN3_LACTC | -
draw_prot_C5DFP3 | 113.655 prot_pool -> prot_C5DFP3 | cytoplasm | - | C5DFP3_LACTC | -
draw_prot_C5DFQ6 | 43.4745 prot_pool -> prot_C5DFQ6 | cytoplasm | - | C5DFQ6_LACTC | -
draw_prot_C5DFQ7 | 23.8136 prot_pool -> prot_C5DFQ7 | cytoplasm | - | C5DFQ7_LACTC | -
5-formethyltetrahydrofolate cyclo-ligase (No1) | 5-formyltetrahydrofolic acid [mitochondrion] + ATP [mitochondrion] + 1.7042e-05 prot_C5DFQ7 [cytoplasm] -> 5,10-methenyl-THF [mitochondrion] + ADP [mitochondrion] + phosphate [mitochondrion] | several | - | C5DFQ7_LACTC | -
5-formyltetrahydrofolate:10-formyltetrahydrofolate isomerase (No1) | 5-formyltetrahydrofolic acid + ATP + H2O + 1.7042e-05 prot_C5DFQ7 -> 10-formyl-THF + ADP + H+ + phosphate | cytoplasm | - | C5DFQ7_LACTC | -
L-tyrosine N-formyltransferase | 10-formyl-THF + L-tyrosine -> H+ + N-formyl-L-tyrosine + THF | cytoplasm | - | C5DLR7_LACTC | -
draw_prot_C5DFR8 | 43.0231 prot_pool -> prot_C5DFR8 | cytoplasm | - | C5DFR8_LACTC | -
Triphosphate phosphohydrolase (No1) | 1.8057e-09 prot_C5DFR8 + pmet_r_4403 -> diphosphate + phosphate | cytoplasm | - | C5DFR8_LACTC | -
draw_prot_C5DFS1 | 38.6466 prot_pool -> prot_C5DFS1 | cytoplasm | - | C5DFS1_LACTC | -
draw_prot_C5DFU0 | 61.651 prot_pool -> prot_C5DFU0 | cytoplasm | - | C5DFU0_LACTC | -
draw_prot_C5DFU2 | 6.7187 prot_pool -> prot_C5DFU2 | cytoplasm | - | C5DFU2_LACTC | -
draw_prot_C5DFW3 | 34.9858 prot_pool -> prot_C5DFW3 | cytoplasm | - | C5DFW3_LACTC | -
draw_prot_C5DFY8 | 18.8717 prot_pool -> prot_C5DFY8 | cytoplasm | - | C5DFY8_LACTC | -
draw_prot_C5DFY9 | 55.8484 prot_pool -> prot_C5DFY9 | cytoplasm | - | C5DFY9_LACTC | -
draw_prot_C5DG01 | 31.1554 prot_pool -> prot_C5DG01 | cytoplasm | - | C5DG01_LACTC | -
draw_prot_C5DG09 | 54.7932 prot_pool -> prot_C5DG09 | cytoplasm | - | C5DG09_LACTC | -
draw_prot_C5DG24 | 107.088 prot_pool -> prot_C5DG24 | cytoplasm | - | C5DG24_LACTC | -
draw_prot_C5DG38 | 148.524 prot_pool -> prot_C5DG38 | cytoplasm | - | C5DG38_LACTC | -
phosphatidylethanolamine (1-16:0, 2-16:1) transport, Golgi membrane-ER membrane (No2) | pmet_r_3821 [Golgi membrane] + 1.0288e-10 prot_C5DG38 [cytoplasm] -> phosphatidylethanolamine (1-16:0, 2-16:1) [endoplasmic reticulum membrane] | several | - | C5DG38_LACTC | -
phosphatidylethanolamine (1-16:0, 2-16:1) [endoplasmic reticulum membrane] SLIME rxn | phosphatidylethanolamine (1-16:0, 2-16:1) [endoplasmic reticulum membrane] -> 0.689954 phosphatidylethanolamine backbone [endoplasmic reticulum membrane] + 0.256429 C16:0 chain [cytoplasm] + 0.254413 C16:1 chain [cytoplasm] | several | - | - | -
phosphatidylethanolamine transport, ER membrane-cytoplasm | phosphatidylethanolamine backbone [endoplasmic reticulum membrane] -> phosphatidylethanolamine backbone [cytoplasm] | several | - | - | -
phosphatidylethanolamine transport, ER membrane-cytoplasm (reversible) | phosphatidylethanolamine backbone [cytoplasm] -> phosphatidylethanolamine backbone [endoplasmic reticulum membrane] | several | - | - | -
phosphatidylethanolamine (1-16:0, 2-16:1) transport, ER membrane-lipid particle | phosphatidylethanolamine (1-16:0, 2-16:1) [endoplasmic reticulum membrane] -> phosphatidylethanolamine (1-16:0, 2-16:1) [lipid particle] | several | - | - | -
phosphatidylethanolamine (1-16:0, 2-16:1) transport, ER membrane-lipid particle (reversible) | phosphatidylethanolamine (1-16:0, 2-16:1) [lipid particle] -> phosphatidylethanolamine (1-16:0, 2-16:1) [endoplasmic reticulum membrane] | several | - | - | -
phosphatidylethanolamine (1-16:0, 2-16:1) transport, mitochondrial membrane-ER membrane (reversible) | phosphatidylethanolamine (1-16:0, 2-16:1) [endoplasmic reticulum membrane] -> phosphatidylethanolamine (1-16:0, 2-16:1) [mitochondrial membrane] | several | - | - | -
phosphatidylethanolamine (1-16:0, 2-16:1) transport, mitochondrial membrane-ER membrane | phosphatidylethanolamine (1-16:0, 2-16:1) [mitochondrial membrane] -> phosphatidylethanolamine (1-16:0, 2-16:1) [endoplasmic reticulum membrane] | several | - | - | -
phosphatidylethanolamine (1-16:0, 2-16:1) transport, vacuolar membrane-ER membrane (reversible) | phosphatidylethanolamine (1-16:0, 2-16:1) [endoplasmic reticulum membrane] -> phosphatidylethanolamine (1-16:0, 2-16:1) [vacuolar membrane] | several | - | - | -
phosphatidylethanolamine (1-16:0, 2-16:1) transport, vacuolar membrane-ER membrane | phosphatidylethanolamine (1-16:0, 2-16:1) [vacuolar membrane] -> phosphatidylethanolamine (1-16:0, 2-16:1) [endoplasmic reticulum membrane] | several | - | - | -
phosphatidylethanolamine (1-16:0, 2-16:1) transport, ER membrane-cell envelope (arm) | phosphatidylethanolamine (1-16:0, 2-16:1) -> pmet_r_3885 | endoplasmic reticulum membrane | - | C5DN59_LACTC or C5DG38_LACTC | -
phosphatidylethanolamine (1-16:0, 2-16:1) transport, ER membrane-cell envelope (No1) | 1.0288e-10 prot_C5DN59 [cytoplasm] + pmet_r_3885 [endoplasmic reticulum membrane] -> phosphatidylethanolamine (1-16:0, 2-16:1) [cell envelope] | several | - | C5DN59_LACTC | -
phosphatidylethanolamine (1-16:0, 2-16:1) transport, ER membrane-cell envelope (reversible) (arm) | phosphatidylethanolamine (1-16:0, 2-16:1) -> pmet_r_3885_REV | cell envelope | - | C5DN59_LACTC or C5DG38_LACTC | -
phosphatidylethanolamine (1-16:0, 2-16:1) transport, ER membrane-cell envelope (reversible) (No1) | 1.0288e-10 prot_C5DN59 [cytoplasm] + pmet_r_3885_REV [cell envelope] -> phosphatidylethanolamine (1-16:0, 2-16:1) [endoplasmic reticulum membrane] | several | - | C5DN59_LACTC | -
phosphatidylethanolamine (1-16:0, 2-16:1) transport, Golgi membrane-ER membrane (reversible) (arm) | phosphatidylethanolamine (1-16:0, 2-16:1) -> pmet_r_3821_REV | endoplasmic reticulum membrane | - | C5DN59_LACTC or C5DG38_LACTC | -
phosphatidylethanolamine (1-16:0, 2-16:1) transport, Golgi membrane-ER membrane (reversible) (No1) | 1.0288e-10 prot_C5DN59 [cytoplasm] + pmet_r_3821_REV [endoplasmic reticulum membrane] -> phosphatidylethanolamine (1-16:0, 2-16:1) [Golgi membrane] | several | - | C5DN59_LACTC | -
phosphatidylethanolamine (1-16:0, 2-16:1) transport, Golgi membrane-ER membrane (arm) | phosphatidylethanolamine (1-16:0, 2-16:1) -> pmet_r_3821 | Golgi membrane | - | C5DN59_LACTC or C5DG38_LACTC | -
phosphatidylethanolamine (1-16:0, 2-16:1) transport, Golgi membrane-ER membrane (No1) | pmet_r_3821 [Golgi membrane] + 1.0288e-10 prot_C5DN59 [cytoplasm] -> phosphatidylethanolamine (1-16:0, 2-16:1) [endoplasmic reticulum membrane] | several | - | C5DN59_LACTC | -
phosphatidylethanolamine (1-16:0, 2-16:1) transport, Golgi membrane-ER membrane (reversible) (No2) | 1.0288e-10 prot_C5DG38 [cytoplasm] + pmet_r_3821_REV [endoplasmic reticulum membrane] -> phosphatidylethanolamine (1-16:0, 2-16:1) [Golgi membrane] | several | - | C5DG38_LACTC | -
phosphatidylethanolamine (1-16:0, 2-16:1) transport, ER membrane-cell envelope (reversible) (No2) | 1.0288e-10 prot_C5DG38 [cytoplasm] + pmet_r_3885_REV [cell envelope] -> phosphatidylethanolamine (1-16:0, 2-16:1) [endoplasmic reticulum membrane] | several | - | C5DG38_LACTC | -
phosphatidylethanolamine (1-16:0, 2-16:1) transport, ER membrane-cell envelope (No2) | 1.0288e-10 prot_C5DG38 [cytoplasm] + pmet_r_3885 [endoplasmic reticulum membrane] -> phosphatidylethanolamine (1-16:0, 2-16:1) [cell envelope] | several | - | C5DG38_LACTC | -
phosphatidylethanolamine (1-16:1, 2-16:1) transport, Golgi membrane-ER membrane (No2) | 1.0288e-10 prot_C5DG38 [cytoplasm] + pmet_r_3822 [Golgi membrane] -> phosphatidylethanolamine (1-16:1, 2-16:1) [endoplasmic reticulum membrane] | several | - | C5DG38_LACTC | -
phosphatidylethanolamine (1-16:1, 2-16:1) [endoplasmic reticulum membrane] SLIME rxn | phosphatidylethanolamine (1-16:1, 2-16:1) [endoplasmic reticulum membrane] -> 0.687939 phosphatidylethanolamine backbone [endoplasmic reticulum membrane] + 0.508826 C16:1 chain [cytoplasm] | several | - | - | -
phosphatidylethanolamine (1-16:1, 2-16:1) transport, ER membrane-lipid particle | phosphatidylethanolamine (1-16:1, 2-16:1) [endoplasmic reticulum membrane] -> phosphatidylethanolamine (1-16:1, 2-16:1) [lipid particle] | several | - | - | -
phosphatidylethanolamine (1-16:1, 2-16:1) transport, ER membrane-lipid particle (reversible) | phosphatidylethanolamine (1-16:1, 2-16:1) [lipid particle] -> phosphatidylethanolamine (1-16:1, 2-16:1) [endoplasmic reticulum membrane] | several | - | - | -
phosphatidylethanolamine (1-16:1, 2-16:1) transport, mitochondrial membrane-ER membrane (reversible) | phosphatidylethanolamine (1-16:1, 2-16:1) [endoplasmic reticulum membrane] -> phosphatidylethanolamine (1-16:1, 2-16:1) [mitochondrial membrane] | several | - | - | -
phosphatidylethanolamine (1-16:1, 2-16:1) transport, mitochondrial membrane-ER membrane | phosphatidylethanolamine (1-16:1, 2-16:1) [mitochondrial membrane] -> phosphatidylethanolamine (1-16:1, 2-16:1) [endoplasmic reticulum membrane] | several | - | - | -
phosphatidylethanolamine (1-16:1, 2-16:1) transport, vacuolar membrane-ER membrane (reversible) | phosphatidylethanolamine (1-16:1, 2-16:1) [endoplasmic reticulum membrane] -> phosphatidylethanolamine (1-16:1, 2-16:1) [vacuolar membrane] | several | - | - | -
phosphatidylethanolamine (1-16:1, 2-16:1) transport, vacuolar membrane-ER membrane | phosphatidylethanolamine (1-16:1, 2-16:1) [vacuolar membrane] -> phosphatidylethanolamine (1-16:1, 2-16:1) [endoplasmic reticulum membrane] | several | - | - | -
phosphatidylethanolamine (1-16:1, 2-16:1) transport, ER membrane-cell envelope (arm) | phosphatidylethanolamine (1-16:1, 2-16:1) -> pmet_r_3886 | endoplasmic reticulum membrane | - | C5DN59_LACTC or C5DG38_LACTC | -
phosphatidylethanolamine (1-16:1, 2-16:1) transport, ER membrane-cell envelope (No1) | 1.0288e-10 prot_C5DN59 [cytoplasm] + pmet_r_3886 [endoplasmic reticulum membrane] -> phosphatidylethanolamine (1-16:1, 2-16:1) [cell envelope] | several | - | C5DN59_LACTC | -
phosphatidylethanolamine (1-16:1, 2-16:1) transport, ER membrane-cell envelope (reversible) (arm) | phosphatidylethanolamine (1-16:1, 2-16:1) -> pmet_r_3886_REV | cell envelope | - | C5DN59_LACTC or C5DG38_LACTC | -
phosphatidylethanolamine (1-16:1, 2-16:1) transport, ER membrane-cell envelope (reversible) (No1) | 1.0288e-10 prot_C5DN59 [cytoplasm] + pmet_r_3886_REV [cell envelope] -> phosphatidylethanolamine (1-16:1, 2-16:1) [endoplasmic reticulum membrane] | several | - | C5DN59_LACTC | -
phosphatidylethanolamine (1-16:1, 2-16:1) transport, Golgi membrane-ER membrane (reversible) (arm) | phosphatidylethanolamine (1-16:1, 2-16:1) -> pmet_r_3822_REV | endoplasmic reticulum membrane | - | C5DN59_LACTC or C5DG38_LACTC | -
phosphatidylethanolamine (1-16:1, 2-16:1) transport, Golgi membrane-ER membrane (reversible) (No1) | 1.0288e-10 prot_C5DN59 [cytoplasm] + pmet_r_3822_REV [endoplasmic reticulum membrane] -> phosphatidylethanolamine (1-16:1, 2-16:1) [Golgi membrane] | several | - | C5DN59_LACTC | -
phosphatidylethanolamine (1-16:1, 2-16:1) transport, Golgi membrane-ER membrane (arm) | phosphatidylethanolamine (1-16:1, 2-16:1) -> pmet_r_3822 | Golgi membrane | - | C5DN59_LACTC or C5DG38_LACTC | -
phosphatidylethanolamine (1-16:1, 2-16:1) transport, Golgi membrane-ER membrane (No1) | 1.0288e-10 prot_C5DN59 [cytoplasm] + pmet_r_3822 [Golgi membrane] -> phosphatidylethanolamine (1-16:1, 2-16:1) [endoplasmic reticulum membrane] | several | - | C5DN59_LACTC | -
phosphatidylethanolamine (1-16:1, 2-16:1) transport, Golgi membrane-ER membrane (reversible) (No2) | 1.0288e-10 prot_C5DG38 [cytoplasm] + pmet_r_3822_REV [endoplasmic reticulum membrane] -> phosphatidylethanolamine (1-16:1, 2-16:1) [Golgi membrane] | several | - | C5DG38_LACTC | -
phosphatidylethanolamine (1-16:1, 2-16:1) transport, ER membrane-cell envelope (reversible) (No2) | 1.0288e-10 prot_C5DG38 [cytoplasm] + pmet_r_3886_REV [cell envelope] -> phosphatidylethanolamine (1-16:1, 2-16:1) [endoplasmic reticulum membrane] | several | - | C5DG38_LACTC | -
phosphatidylethanolamine (1-16:1, 2-16:1) transport, ER membrane-cell envelope (No2) | 1.0288e-10 prot_C5DG38 [cytoplasm] + pmet_r_3886 [endoplasmic reticulum membrane] -> phosphatidylethanolamine (1-16:1, 2-16:1) [cell envelope] | several | - | C5DG38_LACTC | -
phosphatidylethanolamine (1-18:0, 2-16:1) transport, Golgi membrane-ER membrane (No2) | 1.0288e-10 prot_C5DG38 [cytoplasm] + pmet_r_3823 [Golgi membrane] -> phosphatidylethanolamine (1-18:0, 2-16:1) [endoplasmic reticulum membrane] | several | - | C5DG38_LACTC | -
phosphatidylethanolamine (1-18:0, 2-16:1) [endoplasmic reticulum membrane] SLIME rxn | phosphatidylethanolamine (1-18:0, 2-16:1) [endoplasmic reticulum membrane] -> 0.718008 phosphatidylethanolamine backbone [endoplasmic reticulum membrane] + 0.254413 C16:1 chain [cytoplasm] + 0.284483 C18:0 chain [cytoplasm] | several | - | - | -
phosphatidylethanolamine (1-18:0, 2-16:1) transport, ER membrane-lipid particle | phosphatidylethanolamine (1-18:0, 2-16:1) [endoplasmic reticulum membrane] -> phosphatidylethanolamine (1-18:0, 2-16:1) [lipid particle] | several | - | - | -
phosphatidylethanolamine (1-18:0, 2-16:1) transport, ER membrane-lipid particle (reversible) | phosphatidylethanolamine (1-18:0, 2-16:1) [lipid particle] -> phosphatidylethanolamine (1-18:0, 2-16:1) [endoplasmic reticulum membrane] | several | - | - | -
phosphatidylethanolamine (1-18:0, 2-16:1) transport, mitochondrial membrane-ER membrane (reversible) | phosphatidylethanolamine (1-18:0, 2-16:1) [endoplasmic reticulum membrane] -> phosphatidylethanolamine (1-18:0, 2-16:1) [mitochondrial membrane] | several | - | - | -
phosphatidylethanolamine (1-18:0, 2-16:1) transport, mitochondrial membrane-ER membrane | phosphatidylethanolamine (1-18:0, 2-16:1) [mitochondrial membrane] -> phosphatidylethanolamine (1-18:0, 2-16:1) [endoplasmic reticulum membrane] | several | - | - | -
phosphatidylethanolamine (1-18:0, 2-16:1) transport, vacuolar membrane-ER membrane (reversible) | phosphatidylethanolamine (1-18:0, 2-16:1) [endoplasmic reticulum membrane] -> phosphatidylethanolamine (1-18:0, 2-16:1) [vacuolar membrane] | several | - | - | -
phosphatidylethanolamine (1-18:0, 2-16:1) transport, vacuolar membrane-ER membrane | phosphatidylethanolamine (1-18:0, 2-16:1) [vacuolar membrane] -> phosphatidylethanolamine (1-18:0, 2-16:1) [endoplasmic reticulum membrane] | several | - | - | -
phosphatidylethanolamine (1-18:0, 2-16:1) transport, ER membrane-cell envelope (arm) | phosphatidylethanolamine (1-18:0, 2-16:1) -> pmet_r_3887 | endoplasmic reticulum membrane | - | C5DN59_LACTC or C5DG38_LACTC | -
phosphatidylethanolamine (1-18:0, 2-16:1) transport, ER membrane-cell envelope (No1) | 1.0288e-10 prot_C5DN59 [cytoplasm] + pmet_r_3887 [endoplasmic reticulum membrane] -> phosphatidylethanolamine (1-18:0, 2-16:1) [cell envelope] | several | - | C5DN59_LACTC | -
phosphatidylethanolamine (1-18:0, 2-16:1) transport, ER membrane-cell envelope (reversible) (arm) | phosphatidylethanolamine (1-18:0, 2-16:1) -> pmet_r_3887_REV | cell envelope | - | C5DN59_LACTC or C5DG38_LACTC | -
phosphatidylethanolamine (1-18:0, 2-16:1) transport, ER membrane-cell envelope (reversible) (No1) | 1.0288e-10 prot_C5DN59 [cytoplasm] + pmet_r_3887_REV [cell envelope] -> phosphatidylethanolamine (1-18:0, 2-16:1) [endoplasmic reticulum membrane] | several | - | C5DN59_LACTC | -
phosphatidylethanolamine (1-18:0, 2-16:1) transport, Golgi membrane-ER membrane (reversible) (arm) | phosphatidylethanolamine (1-18:0, 2-16:1) -> pmet_r_3823_REV | endoplasmic reticulum membrane | - | C5DN59_LACTC or C5DG38_LACTC | -
phosphatidylethanolamine (1-18:0, 2-16:1) transport, Golgi membrane-ER membrane (reversible) (No1) | 1.0288e-10 prot_C5DN59 [cytoplasm] + pmet_r_3823_REV [endoplasmic reticulum membrane] -> phosphatidylethanolamine (1-18:0, 2-16:1) [Golgi membrane] | several | - | C5DN59_LACTC | -
phosphatidylethanolamine (1-18:0, 2-16:1) transport, Golgi membrane-ER membrane (arm) | phosphatidylethanolamine (1-18:0, 2-16:1) -> pmet_r_3823 | Golgi membrane | - | C5DN59_LACTC or C5DG38_LACTC | -
phosphatidylethanolamine (1-18:0, 2-16:1) transport, Golgi membrane-ER membrane (No1) | 1.0288e-10 prot_C5DN59 [cytoplasm] + pmet_r_3823 [Golgi membrane] -> phosphatidylethanolamine (1-18:0, 2-16:1) [endoplasmic reticulum membrane] | several | - | C5DN59_LACTC | -
phosphatidylethanolamine (1-18:0, 2-16:1) transport, Golgi membrane-ER membrane (reversible) (No2) | 1.0288e-10 prot_C5DG38 [cytoplasm] + pmet_r_3823_REV [endoplasmic reticulum membrane] -> phosphatidylethanolamine (1-18:0, 2-16:1) [Golgi membrane] | several | - | C5DG38_LACTC | -
phosphatidylethanolamine (1-18:0, 2-16:1) transport, ER membrane-cell envelope (reversible) (No2) | 1.0288e-10 prot_C5DG38 [cytoplasm] + pmet_r_3887_REV [cell envelope] -> phosphatidylethanolamine (1-18:0, 2-16:1) [endoplasmic reticulum membrane] | several | - | C5DG38_LACTC | -
phosphatidylethanolamine (1-18:0, 2-16:1) transport, ER membrane-cell envelope (No2) | 1.0288e-10 prot_C5DG38 [cytoplasm] + pmet_r_3887 [endoplasmic reticulum membrane] -> phosphatidylethanolamine (1-18:0, 2-16:1) [cell envelope] | several | - | C5DG38_LACTC | -
phosphatidylethanolamine (1-18:1, 2-16:1) transport, Golgi membrane-ER membrane (No2) | 1.0288e-10 prot_C5DG38 [cytoplasm] + pmet_r_3824 [Golgi membrane] -> phosphatidylethanolamine (1-18:1, 2-16:1) [endoplasmic reticulum membrane] | several | - | C5DG38_LACTC | -
phosphatidylethanolamine (1-18:1, 2-16:1) [endoplasmic reticulum membrane] SLIME rxn | phosphatidylethanolamine (1-18:1, 2-16:1) [endoplasmic reticulum membrane] -> 0.715992 phosphatidylethanolamine backbone [endoplasmic reticulum membrane] + 0.254413 C16:1 chain [cytoplasm] + 0.282467 C18:1 chain [cytoplasm] | several | - | - | -
phosphatidylethanolamine (1-18:1, 2-16:1) transport, ER membrane-lipid particle | phosphatidylethanolamine (1-18:1, 2-16:1) [endoplasmic reticulum membrane] -> phosphatidylethanolamine (1-18:1, 2-16:1) [lipid particle] | several | - | - | -
phosphatidylethanolamine (1-18:1, 2-16:1) transport, ER membrane-lipid particle (reversible) | phosphatidylethanolamine (1-18:1, 2-16:1) [lipid particle] -> phosphatidylethanolamine (1-18:1, 2-16:1) [endoplasmic reticulum membrane] | several | - | - | -
phosphatidylethanolamine (1-18:1, 2-16:1) transport, mitochondrial membrane-ER membrane (reversible) | phosphatidylethanolamine (1-18:1, 2-16:1) [endoplasmic reticulum membrane] -> phosphatidylethanolamine (1-18:1, 2-16:1) [mitochondrial membrane] | several | - | - | -
phosphatidylethanolamine (1-18:1, 2-16:1) transport, mitochondrial membrane-ER membrane | phosphatidylethanolamine (1-18:1, 2-16:1) [mitochondrial membrane] -> phosphatidylethanolamine (1-18:1, 2-16:1) [endoplasmic reticulum membrane] | several | - | - | -
phosphatidylethanolamine (1-18:1, 2-16:1) transport, vacuolar membrane-ER membrane (reversible) | phosphatidylethanolamine (1-18:1, 2-16:1) [endoplasmic reticulum membrane] -> phosphatidylethanolamine (1-18:1, 2-16:1) [vacuolar membrane] | several | - | - | -
phosphatidylethanolamine (1-18:1, 2-16:1) transport, vacuolar membrane-ER membrane | phosphatidylethanolamine (1-18:1, 2-16:1) [vacuolar membrane] -> phosphatidylethanolamine (1-18:1, 2-16:1) [endoplasmic reticulum membrane] | several | - | - | -
phosphatidylethanolamine (1-18:1, 2-16:1) transport, ER membrane-cell envelope (arm) | phosphatidylethanolamine (1-18:1, 2-16:1) -> pmet_r_3888 | endoplasmic reticulum membrane | - | C5DN59_LACTC or C5DG38_LACTC | -
phosphatidylethanolamine (1-18:1, 2-16:1) transport, ER membrane-cell envelope (No1) | 1.0288e-10 prot_C5DN59 [cytoplasm] + pmet_r_3888 [endoplasmic reticulum membrane] -> phosphatidylethanolamine (1-18:1, 2-16:1) [cell envelope] | several | - | C5DN59_LACTC | -
phosphatidylethanolamine (1-18:1, 2-16:1) transport, ER membrane-cell envelope (reversible) (arm) | phosphatidylethanolamine (1-18:1, 2-16:1) -> pmet_r_3888_REV | cell envelope | - | C5DN59_LACTC or C5DG38_LACTC | -
phosphatidylethanolamine (1-18:1, 2-16:1) transport, ER membrane-cell envelope (reversible) (No1) | 1.0288e-10 prot_C5DN59 [cytoplasm] + pmet_r_3888_REV [cell envelope] -> phosphatidylethanolamine (1-18:1, 2-16:1) [endoplasmic reticulum membrane] | several | - | C5DN59_LACTC | -
phosphatidylethanolamine (1-18:1, 2-16:1) transport, Golgi membrane-ER membrane (reversible) (arm) | phosphatidylethanolamine (1-18:1, 2-16:1) -> pmet_r_3824_REV | endoplasmic reticulum membrane | - | C5DN59_LACTC or C5DG38_LACTC | -
phosphatidylethanolamine (1-18:1, 2-16:1) transport, Golgi membrane-ER membrane (reversible) (No1) | 1.0288e-10 prot_C5DN59 [cytoplasm] + pmet_r_3824_REV [endoplasmic reticulum membrane] -> phosphatidylethanolamine (1-18:1, 2-16:1) [Golgi membrane] | several | - | C5DN59_LACTC | -
phosphatidylethanolamine (1-18:1, 2-16:1) transport, Golgi membrane-ER membrane (arm) | phosphatidylethanolamine (1-18:1, 2-16:1) -> pmet_r_3824 | Golgi membrane | - | C5DN59_LACTC or C5DG38_LACTC | -
phosphatidylethanolamine (1-18:1, 2-16:1) transport, Golgi membrane-ER membrane (No1) | 1.0288e-10 prot_C5DN59 [cytoplasm] + pmet_r_3824 [Golgi membrane] -> phosphatidylethanolamine (1-18:1, 2-16:1) [endoplasmic reticulum membrane] | several | - | C5DN59_LACTC | -
phosphatidylethanolamine (1-18:1, 2-16:1) transport, Golgi membrane-ER membrane (reversible) (No2) | 1.0288e-10 prot_C5DG38 [cytoplasm] + pmet_r_3824_REV [endoplasmic reticulum membrane] -> phosphatidylethanolamine (1-18:1, 2-16:1) [Golgi membrane] | several | - | C5DG38_LACTC | -
phosphatidylethanolamine (1-18:1, 2-16:1) transport, ER membrane-cell envelope (reversible) (No2) | 1.0288e-10 prot_C5DG38 [cytoplasm] + pmet_r_3888_REV [cell envelope] -> phosphatidylethanolamine (1-18:1, 2-16:1) [endoplasmic reticulum membrane] | several | - | C5DG38_LACTC | -
phosphatidylethanolamine (1-18:1, 2-16:1) transport, ER membrane-cell envelope (No2) | 1.0288e-10 prot_C5DG38 [cytoplasm] + pmet_r_3888 [endoplasmic reticulum membrane] -> phosphatidylethanolamine (1-18:1, 2-16:1) [cell envelope] | several | - | C5DG38_LACTC | -
phosphatidylethanolamine (1-16:0, 2-18:1) transport, Golgi membrane-ER membrane (No2) | 1.0288e-10 prot_C5DG38 [cytoplasm] + pmet_r_3825 [Golgi membrane] -> phosphatidylethanolamine (1-16:0, 2-18:1) [endoplasmic reticulum membrane] | several | - | C5DG38_LACTC | -
phosphatidylethanolamine (1-16:0, 2-18:1) [endoplasmic reticulum membrane] SLIME rxn | phosphatidylethanolamine (1-16:0, 2-18:1) [endoplasmic reticulum membrane] -> 0.718008 phosphatidylethanolamine backbone [endoplasmic reticulum membrane] + 0.256429 C16:0 chain [cytoplasm] + 0.282467 C18:1 chain [cytoplasm] | several | - | - | -
phosphatidylethanolamine (1-16:0, 2-18:1) transport, ER membrane-lipid particle | phosphatidylethanolamine (1-16:0, 2-18:1) [endoplasmic reticulum membrane] -> phosphatidylethanolamine (1-16:0, 2-18:1) [lipid particle] | several | - | - | -
phosphatidylethanolamine (1-16:0, 2-18:1) transport, ER membrane-lipid particle (reversible) | phosphatidylethanolamine (1-16:0, 2-18:1) [lipid particle] -> phosphatidylethanolamine (1-16:0, 2-18:1) [endoplasmic reticulum membrane] | several | - | - | -
phosphatidylethanolamine (1-16:0, 2-18:1) transport, mitochondrial membrane-ER membrane (reversible) | phosphatidylethanolamine (1-16:0, 2-18:1) [endoplasmic reticulum membrane] -> phosphatidylethanolamine (1-16:0, 2-18:1) [mitochondrial membrane] | several | - | - | -
phosphatidylethanolamine (1-16:0, 2-18:1) transport, mitochondrial membrane-ER membrane | phosphatidylethanolamine (1-16:0, 2-18:1) [mitochondrial membrane] -> phosphatidylethanolamine (1-16:0, 2-18:1) [endoplasmic reticulum membrane] | several | - | - | -
phosphatidylethanolamine (1-16:0, 2-18:1) transport, vacuolar membrane-ER membrane (reversible) | phosphatidylethanolamine (1-16:0, 2-18:1) [endoplasmic reticulum membrane] -> phosphatidylethanolamine (1-16:0, 2-18:1) [vacuolar membrane] | several | - | - | -
phosphatidylethanolamine (1-16:0, 2-18:1) transport, vacuolar membrane-ER membrane | phosphatidylethanolamine (1-16:0, 2-18:1) [vacuolar membrane] -> phosphatidylethanolamine (1-16:0, 2-18:1) [endoplasmic reticulum membrane] | several | - | - | -
phosphatidylethanolamine (1-16:0, 2-18:1) transport, ER membrane-cell envelope (arm) | phosphatidylethanolamine (1-16:0, 2-18:1) -> pmet_r_3889 | endoplasmic reticulum membrane | - | C5DN59_LACTC or C5DG38_LACTC | -
phosphatidylethanolamine (1-16:0, 2-18:1) transport, ER membrane-cell envelope (No1) | 1.0288e-10 prot_C5DN59 [cytoplasm] + pmet_r_3889 [endoplasmic reticulum membrane] -> phosphatidylethanolamine (1-16:0, 2-18:1) [cell envelope] | several | - | C5DN59_LACTC | -
phosphatidylethanolamine (1-16:0, 2-18:1) transport, ER membrane-cell envelope (reversible) (arm) | phosphatidylethanolamine (1-16:0, 2-18:1) -> pmet_r_3889_REV | cell envelope | - | C5DN59_LACTC or C5DG38_LACTC | -
phosphatidylethanolamine (1-16:0, 2-18:1) transport, ER membrane-cell envelope (reversible) (No1) | 1.0288e-10 prot_C5DN59 [cytoplasm] + pmet_r_3889_REV [cell envelope] -> phosphatidylethanolamine (1-16:0, 2-18:1) [endoplasmic reticulum membrane] | several | - | C5DN59_LACTC | -
phosphatidylethanolamine (1-16:0, 2-18:1) transport, Golgi membrane-ER membrane (reversible) (arm) | phosphatidylethanolamine (1-16:0, 2-18:1) -> pmet_r_3825_REV | endoplasmic reticulum membrane | - | C5DN59_LACTC or C5DG38_LACTC | -
phosphatidylethanolamine (1-16:0, 2-18:1) transport, Golgi membrane-ER membrane (reversible) (No1) | 1.0288e-10 prot_C5DN59 [cytoplasm] + pmet_r_3825_REV [endoplasmic reticulum membrane] -> phosphatidylethanolamine (1-16:0, 2-18:1) [Golgi membrane] | several | - | C5DN59_LACTC | -
phosphatidylethanolamine (1-16:0, 2-18:1) transport, Golgi membrane-ER membrane (arm) | phosphatidylethanolamine (1-16:0, 2-18:1) -> pmet_r_3825 | Golgi membrane | - | C5DN59_LACTC or C5DG38_LACTC | -
phosphatidylethanolamine (1-16:0, 2-18:1) transport, Golgi membrane-ER membrane (No1) | 1.0288e-10 prot_C5DN59 [cytoplasm] + pmet_r_3825 [Golgi membrane] -> phosphatidylethanolamine (1-16:0, 2-18:1) [endoplasmic reticulum membrane] | several | - | C5DN59_LACTC | -
phosphatidylethanolamine (1-16:0, 2-18:1) transport, Golgi membrane-ER membrane (reversible) (No2) | 1.0288e-10 prot_C5DG38 [cytoplasm] + pmet_r_3825_REV [endoplasmic reticulum membrane] -> phosphatidylethanolamine (1-16:0, 2-18:1) [Golgi membrane] | several | - | C5DG38_LACTC | -
phosphatidylethanolamine (1-16:0, 2-18:1) transport, ER membrane-cell envelope (reversible) (No2) | 1.0288e-10 prot_C5DG38 [cytoplasm] + pmet_r_3889_REV [cell envelope] -> phosphatidylethanolamine (1-16:0, 2-18:1) [endoplasmic reticulum membrane] | several | - | C5DG38_LACTC | -
phosphatidylethanolamine (1-16:0, 2-18:1) transport, ER membrane-cell envelope (No2) | 1.0288e-10 prot_C5DG38 [cytoplasm] + pmet_r_3889 [endoplasmic reticulum membrane] -> phosphatidylethanolamine (1-16:0, 2-18:1) [cell envelope] | several | - | C5DG38_LACTC | -
phosphatidylethanolamine (1-16:1, 2-18:1) transport, Golgi membrane-ER membrane (No2) | 1.0288e-10 prot_C5DG38 [cytoplasm] + pmet_r_3826 [Golgi membrane] -> phosphatidylethanolamine (1-16:1, 2-18:1) [endoplasmic reticulum membrane] | several | - | C5DG38_LACTC | -